MapMan bin: RNA biosynthesis > RNA polymerase II-dependent transcription > transcription co-activation > SAGA complex > HAT histone acetyltransferase module > component SGF29
Species: Selaginella moellendorffii
Database: MapMan bin assignment (PLAZA 5.0)
Identifier: 15.3.4.3.1.4
Parent bin: RNA biosynthesis > RNA polymerase II-dependent transcription > transcription co-activation > SAGA complex > HAT histone acetyltransferase module

Genes assigned to this bin (1):
- SMO119G0416
